Organism: Brachypodium stacei
Source: PlantRegMap
Method: promoter motif matches that lie in conserved elements or pass the FunTFBS conservation filter

Targets with a functional binding site (FunTFBS) (35):
Brast01G326000 Brast02G069200 Brast02G112000 Brast02G137500 Brast02G163200 Brast02G249000 Brast02G304500 Brast02G340100 Brast02G340200 Brast02G378400 Brast02G380400 Brast03G039900 Brast03G170200 Brast03G175100 Brast04G295000 Brast04G318000 Brast05G019200 Brast05G023300 Brast05G162000 Brast05G180600 Brast05G180700 Brast05G249000 Brast06G086300 Brast07G071100 Brast07G147500
Brast07G209700 Brast08G031400 Brast08G036800 Brast08G231100 Brast09G092200 Brast09G198800 Brast10G011400 Brast10G011500 Brast10G061800 Brast10G156400

Targets with a motif in a conserved element (106):
Brast01G031300, Brast01G070300, Brast01G074500, Brast01G087200, Brast01G100300, Brast01G100400, Brast01G106500, Brast01G128500, Brast01G155400, Brast01G156800, Brast01G158500, Brast01G272600, Brast01G301000, Brast01G314300, Brast01G365600, Brast01G367600, Brast01G406900, Brast01G407000, Brast02G010700, Brast02G076000, Brast02G107000, Brast02G113600, Brast02G120000, Brast02G140900, Brast02G144100,
Brast02G144900, Brast02G146600, Brast02G155700, Brast02G157300, Brast02G160400, Brast02G304300, Brast02G319800, Brast02G359700, Brast02G382500, Brast03G000700, Brast03G019100, Brast03G020600, Brast03G044600, Brast03G079300, Brast03G166500, Brast03G227700, Brast03G233400, Brast03G251700, Brast03G282300, Brast03G303600, Brast03G304300, Brast04G015700, Brast04G019000, Brast04G034600, Brast04G037600,
Brast04G039300, Brast04G053400, Brast04G053500, Brast04G087500, Brast04G094700, Brast04G115300, Brast04G120900, Brast04G145200, Brast04G145300, Brast04G208600, Brast04G243900, Brast04G279500, Brast04G279600, Brast05G054400, Brast05G064300, Brast05G099900, Brast05G125000, Brast05G178300, Brast05G208300, Brast05G208900, Brast05G210300, Brast05G210400, Brast05G280800, Brast06G058200, Brast06G059300,
Brast06G062500, Brast06G085100, Brast06G101800, Brast06G139300, Brast06G186900, Brast06G230200, Brast07G116000, Brast07G148000, Brast07G157000, Brast07G164700, Brast07G194600, Brast07G218600, Brast07G240300, Brast08G018500, Brast08G024800, Brast08G051000, Brast08G051100, Brast08G068100, Brast08G074800, Brast08G133400, Brast08G188000, Brast09G032800, Brast09G116700, Brast09G183000, Brast09G183100,
Brast10G022300, Brast10G029600, Brast10G047100, Brast10G053800, Brast10G067100, Brast10G111300

Regulon: Brast08G079700 targets
